# lipid metabolism > lipid degradation > lysophospholipases > phosphoinositide phospholipase C

Organism: Physcomitrium patens
Source: MapMan bin assignment (MapMan 3, cosmoss V1.6)

Genes assigned to this bin (9):
- Pp1s223_40V6.1
- Pp1s227_20V6.1
- Pp1s267_14V6.1
- Pp1s411_23V6.1
- Pp1s411_23V6.2
- Pp1s55_207V6.1
- Pp1s55_207V6.2
- Pp1s62_51V6.1
- Pp1s8_154V6.1

Identifier: 11.9.3.5
Parent bin: lipid metabolism > lipid degradation > lysophospholipases
